Lipoprotein biosynthesis (signal peptide cleavage) in Burkholderia dolosa

Class: Protein modification. Proteins placed by automatic annotation (unreviewed entries).

Other members. Genes: lspA (I6K02_03065, A0A892I6Z3)
